Pentose phosphate pathway in Balaenoptera acutorostrata

Class: Carbohydrate degradation. Proteins placed by automatic annotation (unreviewed entries).

Sub-pathway: D-ribulose 5-phosphate from D-glucose 6-phosphate (oxidative stage)
Step 2 of 3: 6-phosphogluconolactonase (EC 3.1.1.31). Genes: PGLS (A0A384BFM4)
  6-phospho-D-glucono-1,5-lactone + H2O = 6-phospho-D-gluconate + H(+) [RHEA:12556]
Step 3 of 3: phosphogluconate dehydrogenase (NADP(+)-dependent, decarboxylating) (EC 1.1.1.44). Genes: PGD (A0A383Z5A6)
  6-phospho-D-gluconate + NADP(+) = D-ribulose 5-phosphate + CO2 + NADPH [RHEA:10116]

Not placed at a step:
Other members. Genes: H6PD (A0A383Z4J2), RPIA (A0A383ZKP4)
